Ethanolamine degradation in Pseudomonas tructae

Class: Amine and polyamine degradation. Proteins placed by automatic annotation (unreviewed entries).

Member: ethanolamine ammonia-lyase (EC 4.3.1.7). Genes: eutB (EXN22_24385, A0A411MPC3), eutC (EXN22_24390, A0A411MPR9)
  ethanolamine = acetaldehyde + NH4(+) [RHEA:15313]
